Archaella in Salinarchaeum Harcht-Bsk1

Genome GCF_000403645.1 (Euryarchaeota); 11 of 14 orthologous groups present.

- ArlA, Archaellin (archaeal flagellin) ArlA/FlaB (COG1681): L593_RS03505 (WP_020445548.1, 217 aa), L593_RS11955 (WP_020447229.1, 203 aa)
- ArlJ, Archaellum membrane component ArlJ/FlaJ (COG1955): L593_RS06895 (WP_020446220.1, 686 aa), L593_RS11990 (WP_020447236.1, 580 aa), L593_RS13355 (WP_020447503.1, 751 aa), L593_RS13595 (WP_020447550.1, 684 aa)
- ArlH, Archaellum ATP-binding component ArlH/FlaH (COG2874): L593_RS11980 (WP_020447234.1, 252 aa)
- ArlD, Archaellum component ArlD/ArlE/FlaD/FlaE (COG3351): L593_RS02350 (WP_020445313.1, 519 aa), L593_RS11965 (WP_020447231.1, 553 aa)
- ArlF, Archaellum component ArlF, ArlF/FlaF/FlaG flagellin family (COG3353): L593_RS11970 (WP_020447232.1, 147 aa)
- ArlG, Archaellum component ArlG, ArlG/FlaF/FlaG flagellin family (COG3354): L593_RS11975 (WP_020447233.1, 154 aa)
- AbfR1, Transcriptional regulator of archaellar biosynthesis/biofilm formation AfbR (COG3355): L593_RS02980 (WP_020445442.1, 133 aa), L593_RS07175 (WP_020446278.1, 126 aa), L593_RS10160 (WP_020446874.1, 218 aa)
- ArnR, Transcriptional regulator of archaellar expression ArnR (COG4742): L593_RS10230 (WP_049894058.1, 287 aa), L593_RS13740 (WP_020447578.1, 93 aa), L593_RS15355 (WP_020446665.1, 228 aa)
- ArlK, Pre-archaellin peptidase ArlK/FlaK/PibD, includes N-terminal A24 peptidase domain (COG6082): L593_RS08645 (WP_020446576.1, 410 aa)
- CheF, Archaeal chemotaxis protein CheF (COG2469): L593_RS02355 (WP_020445314.1, 296 aa), L593_RS02360 (WP_020445315.1, 294 aa)
- TbsP, Regulator of haloarchaeal motility, adhesion and cell morphology (COG6084): L593_RS09790 (WP_020446804.1, 271 aa), L593_RS13510 (WP_020447535.1, 271 aa)
Not found in this genome: ArlC (COG3352), ArlX (COG6090), EarA (COG3373)
